Organism: Schleiferia thermophila. Proteins placed by automatic annotation (unreviewed entries).

Sub-pathway: UDP-alpha-D-glucuronate from UDP-alpha-D-glucose
Step 1 of 1: UDP-glucose 6-dehydrogenase (EC 1.1.1.22). Genes: DES35_10225 (A0A369A5F4)
  UDP-alpha-D-glucose + 2 NAD(+) + H2O = UDP-alpha-D-glucuronate + 2 NADH + 3 H(+) [RHEA:23596]

Pathway: UDP-alpha-D-glucuronate biosynthesis (nucleotide-sugar biosynthesis) in Schleiferia thermophila.
